Pathway: Polyketide sugar unit biosynthesis - Leptospira interrogans serovar Copenhageni
KEGG pathway lic00523
Organism: Leptospira interrogans serovar Copenhageni (Prokaryotes > Bacteria > Spirochaetota > Leptospira)
The steps and any description are KEGG's general ones. This genome's genes are matched to them by orthology.
Class: Metabolism > Metabolism of terpenoids and polyketides

dTDP-L-Rha biosynthesis, Glc-1P => dTDP-L-Rha (module M00793, complete in this genome):
1. D-Glucose 1-phosphate => dTDP-glucose. dTTP + D-Glucose 1-phosphate <=> Diphosphate + dTDP-glucose (R02328, EC 2.7.7.24). Catalysed by glucose-1-phosphate thymidylyltransferase: LIC_10444, rfbA (LIC_12123).
2. dTDP-glucose => dTDP-4-oxo-6-deoxy-D-glucose. dTDP-glucose <=> dTDP-4-oxo-6-deoxy-D-glucose + H2O (R06513, EC 4.2.1.46). Catalysed by dTDP-glucose 4,6-dehydratase: rfbB (LIC_12124).
3. dTDP-4-oxo-6-deoxy-D-glucose <=> dTDP-4-dehydro-beta-L-rhamnose (R06514, EC 5.1.3.13). Catalysed by dTDP-4-dehydrorhamnose 3,5-epimerase: rfbC (LIC_12126), LIC_12150.
4. dTDP-4-dehydro-beta-L-rhamnose => dTDP-L-rhamnose. dTDP-L-rhamnose + NADP+ <=> dTDP-4-dehydro-beta-L-rhamnose + NADPH + H+ (R02777, EC 1.1.1.133). Catalysed by dTDP-4-dehydrorhamnose reductase: rfbD (LIC_12125).

Compounds on the reference map, across all species:
D-Glucose 1-phosphate; dTDP-4-dehydro-beta-L-rhamnose; dTDP-glucose; dTDP-6-deoxy-beta-L-talose; dTDP-L-rhamnose; dTDP-4-amino-4,6-dideoxy-D-glucose; dTDP-D-glucuronate; dTDP-3,4-dioxo-2,6-dideoxy-D-glucose; dTDP-D-fucose; dTDP-4-dimethylamino-4,6-dideoxy-5-C-methyl-D-allose; dTDP-4-oxo-5-C-methyl-L-rhamnose; dTDP-4-amino-4,6-dideoxy-5-C-methyl-D-allose; dTDP-4-oxo-6-deoxy-D-glucose; dTDP-3-oxo-6-deoxy-D-glucose; dTDP-3-oxo-4,6-dideoxy-D-glucose; dTDP-3-amino-3,4,6-trideoxy-D-glucose; dTDP-D-desosamine; dTDP-6-deoxy-D-allose; dTDP-3-methyl-4-oxo-2,6-dideoxy-L-allose; dTDP-L-mycarose; Maltol; dTDP-L-megosamine; dTDP-L-olivose; dTDP-L-oleandrose; dTDP-4-oxo-2,6-dideoxy-D-glucose; dTDP-3-amino-3,6-dideoxy-D-glucose; dTDP-4-oxo-6-deoxy-D-allose; dTDP-4-oxo-2,6-dideoxy-L-mannose; dTDP-4-oxo-2,6-dideoxy-D-allose; dTDP-D-mycaminose; dTDP-3-amino-2,3,6-trideoxy-4-keto-D-glucose; dTDP-5-dimethyl-L-lyxose; dTDP-3-oxo-2,6-dideoxy-D-glucose; dTDP-2,6-dideoxy-D-kanosamine; dTDP-D-angolosamine; dTDP-4-oxo-2,3,6-trideoxy-D-glucose; dTDP-4-amino-2,3,4,6-tetradeoxy-D-glucose; dTDP-D-forosamine; dTDP-3-methyl-4-oxo-2,6-dideoxy-D-glucose; dTDP-3-amino-3,6-dideoxy-alpha-D-galactopyranose; dTDP-3-dimethylamino-3,6-dideoxy-alpha-D-galactopyranose; dTDP-3-dehydro-6-deoxy-alpha-D-galactopyranose; dTDP-3-acetamido-3,6-dideoxy-alpha-D-galactopyranose; dTDP-alpha-D-fucofuranose; dTDP-3-O-methyl-4-oxo-2,6-dideoxy-L-mannose; dTDP-3-N,N-dimethylamino-2,3,6-trideoxy-4-keto-D-glucose; dTDP-3-N,N-dimethylamino-4-oxo-2,3,6-trideoxy-L-allose; dTDP-4-hydroxyamino-4,6-dideoxy-alpha-D-glucose; dTDP-4-deoxy-4-thio-alpha-D-digitoxose; dTDP-3-O-methyl-beta-L-rhamnose; dTDP-4-oxo-alpha-D-xylose; dTDP-4-oxo-2-deoxy-alpha-D-pentos-2-ene; dTDP-4-oxo-2-deoxy-beta-L-xylose; dTDP-4-amino-2,4-dideoxy-beta-L-xylose; dTDP-4-methylamino-2,4-dideoxy-beta-L-xylose; dTDP-4-ethylamino-3-O-methyl-2,4-dideoxy-L-threo-pentopyranose; dTDP-3-methyl-4-oxo-alpha-D-ribopyranose; dTDP-madurosamine

Modules complete in this genome:
dTDP-L-Rha biosynthesis, Glc-1P => dTDP-L-Rha (M00793)

Related pathways:
Novobiocin biosynthesis; Amino sugar and nucleotide sugar metabolism; Streptomycin biosynthesis
